L-lysine degradation via saccharopine pathway in Aspergillus versicolor CBS 583.65

Class: Amino-acid degradation. Proteins placed by automatic annotation (unreviewed entries).

Other members. Genes: ASPVEDRAFT_126992 (A0A1L9PHI6), ASPVEDRAFT_87844 (A0A1L9PYK3)
